ammonium transport

Organism: Oryza meridionalis
Source: OmeridionalisCyc enzyme list, placed on PMN pathways by enzyme name (computationally predicted pathway/genome database)

Reaction steps:
1. ammonium [out] => ammonium [in]
   enzyme: ammonium transporter, encoded by OMERI05G17340, OMERI01G35670, OMERI11G00590, OMERI11G00750

Genes (4): OMERI05G17340, OMERI01G35670, OMERI11G00590, OMERI11G00750

Identifier: PWY-5986
Pathway class: Nitrogen Compound Metabolism; Transport
Evidence in the reference record: experimental
References: PMID 17026539

Summary (from the reference record of this pathway):
Ammonium transport is necessary to transport ammonium from the soil into the root plasma. They play a role in making available ammonium for several metabolic processes, like the conversion of glycine to serine in the photorespiratory nitrogen cycle, deamination of pheylalanine, and degradation of amino acids. The protonated form of ammonium is the one that is available from the soil. It is common in the cytosol, mitochondria, vacoules and in the phloem and xylem of plants. Physiological studies have shown that there are two types of ammonium transporters, HAT and LAT i.e high and low affinity transporters in plants [PMID 1261225]. The expression of these transporters in shoots and roots indicate that they could be involved in intracellular transport within the plant in addition to transporting ammonium from the soil across the root plasma membrane [PMID 14701935]. These are transmembrane proteins belonging to ammonium transporter/methylamine permease/rhesus (AMT/MEP/Rh) protein family, present in all organisms [PMID 17026539].
